UMP biosynthesis via salvage pathway in Gossypium anomalum

Class: Pyrimidine metabolism. Proteins placed by automatic annotation (unreviewed entries).

Sub-pathway: UMP from uridine
Step 1 of 1: uridine/cytidine kinase (EC 2.7.1.48). Genes: CXB51_034433 (A0A8J5Y8C3)
  uridine + ATP = UMP + ADP + H(+) [RHEA:16825]
  cytidine + ATP = CMP + ADP + H(+) [RHEA:24674]
Step 1 of 1: uridine/cytidine kinase (EC 2.7.1.48). Genes: CXB51_021996 (A0A8J5YJA6), CXB51_026636 (A0A8J6CSI4), CXB51_017734 (A0A8J6D3D0), CXB51_003796 (A0A8J6DAR5)
  cytidine + ATP = CMP + ADP + H(+) [RHEA:24674]
  uridine + ATP = UMP + ADP + H(+) [RHEA:16825]

Not placed at a step:
Other members. Genes: CXB51_010457 (A0A8J5YMJ3), CXB51_000692 (A0A8J5ZK90)
